Organism: Pyrococcus furiosus DSM 3638. Proteins placed by automatic annotation (unreviewed entries).

Other members. Genes: PF0071 (Q8U4L1)

Pathway: archaeosine-tRNA biosynthesis (trna modification) in Pyrococcus furiosus DSM 3638.
